DNA damage response > base excision repair (BER) > oxoguanine DNA glycosylase (OGG1)
Lotus japonicus, MapMan bin assignment (MapMan store resource 543)

Identifier: 14.5.2
Parent bin: DNA damage response > base excision repair (BER)

Genes assigned to this bin (1):
- lotjagi1g1v0263300
